Pathway: Xylene degradation - Candidatus Nitrospira allomarina
KEGG pathway nall00622
Organism: Candidatus Nitrospira allomarina (Prokaryotes > Bacteria > Nitrospirota > Nitrospira)
Genes are placed on KEGG's reference pathway by orthology. The organism may not use every step.
Class: Metabolism > Xenobiotics biodegradation and metabolism

Reactions
* 4-Methylcatechol => 2-Hydroxy-5-methyl-cis,cis-muconic semialdehyde. 4-Methylcatechol + Oxygen <=> 2-Hydroxy-5-methyl-cis,cis-muconic semialdehyde (R05295, EC 1.13.11.2). Catalysed by catechol 2,3-dioxygenase: PP769_18885.
* 2-Hydroxy-5-methyl-cis,cis-muconate <=> 2-Oxo-5-methyl-cis-muconate (R05389, EC 5.3.2.6). Catalysed by 4-oxalocrotonate tautomerase: PP769_17390.
* 2,3-Dihydroxytoluene => 2-Hydroxy-6-keto-2,4-heptadienoate. 2,3-Dihydroxytoluene + Oxygen <=> 2-Hydroxy-6-keto-2,4-heptadienoate (R04089, EC 1.13.11.2). Catalysed by catechol 2,3-dioxygenase: PP769_18885.
